Exchange/demand reaction in Weissella koreensis KCTC 3621
Subsystem of AGORA2 Weissella koreensis KCTC 3621, a genome-scale metabolic model of Weissella koreensis KCTC 3621, version 2.01. It holds 109 reactions and 120 genes.

reaction | equation | compartment | EC | gene rule | PMID
DM_atp_c_: Demand for ATP, Cytosolic | ATP + Water -> ADP + proton + hydrogenphosphate | cytosol | - | - | -
dreplication: DNA replication | -> DNA replication | cytosol | - | unknown gene and (JC2156_RS04010 or JC2156_RS04680) and JC2156_RS00530 and JC2156_RS08365 and JC2156_RS02715 and unknown genes and (JC2156_RS04480 or JC2156_RS03810) and JC2156_RS00555 and JC2156_RS02525 and JC2156_RS05975 and (JC2156_RS04295 or JC2156_RS03625) and JC2156_RS08345 and JC2156_RS02815 and (JC2156_RS03630 or JC2156_RS04300) and unknown gene and (JC2156_RS02655 or JC2156_RS01135) and (JC2156_RS04655 or JC2156_RS03985) and unknown gene and JC2156_RS08350 and (JC2156_RS05840 or JC2156_RS07005) and JC2156_RS08370 and JC2156_RS02520 | -
pbiosynthesis: Protein biosynthesis | -> Protein biosynthesis | cytosol | - | JC2156_RS01445 and JC2156_RS07220 and JC2156_RS03430 and JC2156_RS06135 and JC2156_RS05905 and JC2156_RS07000 and JC2156_RS00340 and JC2156_RS00900 and (JC2156_RS03435 or JC2156_RS08785) and JC2156_RS07140 and unknown gene and JC2156_RS00930 and JC2156_RS08415 and JC2156_RS07230 and JC2156_RS07365 and (JC2156_RS04950 or JC2156_RS05460) and JC2156_RS02140 and JC2156_RS07175 and JC2156_RS07150 and JC2156_RS07205 and JC2156_RS01785 and JC2156_RS07145 and JC2156_RS08795 and JC2156_RS07215 and (JC2156_RS03805 or JC2156_RS04475) and JC2156_RS02145 and JC2156_RS07195 and JC2156_RS06650 and JC2156_RS06635 and JC2156_RS07190 and JC2156_RS07510 and JC2156_RS06875 and JC2156_RS07165 and JC2156_RS00935 and JC2156_RS02635 and JC2156_RS07185 and JC2156_RS07670 and JC2156_RS07180 and JC2156_RS07010 and JC2156_RS01075 and JC2156_RS07660 and JC2156_RS07665 and JC2156_RS00295 and JC2156_RS01835 and JC2156_RS07225 and JC2156_RS07170 and JC2156_RS01430 and (JC2156_RS04440 or JC2156_RS03770) and JC2156_RS00940 and JC2156_RS01440 and (JC2156_RS04395 or JC2156_RS03725) and JC2156_RS01825 and JC2156_RS01425 and JC2156_RS07705 and JC2156_RS06025 and JC2156_RS01240 and JC2156_RS07155 and JC2156_RS00645 and JC2156_RS05965 and JC2156_RS05970 and (JC2156_RS03680 or JC2156_RS04350) and JC2156_RS07105 and JC2156_RS02445 and JC2156_RS02155 and JC2156_RS08780 and JC2156_RS07115 and JC2156_RS07235 and JC2156_RS06640 and JC2156_RS02450 and JC2156_RS01830 and JC2156_RS07210 and JC2156_RS02335 and JC2156_RS07200 and JC2156_RS00640 and JC2156_RS05915 and JC2156_RS07160 and JC2156_RS07120 | -
rtranscription: RNA transcription | -> RNA transcription | cytosol | - | unknown gene and (JC2156_RS04370 or JC2156_RS03700) and (JC2156_RS04325 or JC2156_RS03655) and JC2156_RS06990 and JC2156_RS06995 and JC2156_RS08340 and JC2156_RS02820 and JC2156_RS00430 and JC2156_RS00435 and JC2156_RS02410 and unknown gene and JC2156_RS07110 and JC2156_RS02020 | -
Boundary reactions, cytosol, leaves the system: 5-deoxyribose; L-homocysteine.
Boundary reactions, extracellular space, both ways: meso-2,6-Diaminoheptanedioate; 4-hydroxybenzoate; 5-Fluorouracil; Acetate; Acetaldehyde; N-acetyl-D-glucosamine; D-alanine; Allantoin; L-arabinose; Arbutin; L-arginine; Arsenobetaine; L-asparagine; L-aspartate; calcium(2+); Cadmium; Chloride; Carbon dioxide; Co2+; cytosine; crotonobetaine; Cu2+; L-cysteine; Diacetyl; 2-deoxy-D-ribose; Ethanol; 5-Fluorocytosine; Fe2+; Fe3+; Folate; D-Fructose; D-Galactose; galactitol; D-Glucosamine; gamma-butyrobetaine; D-glucose; D-gluconate; L-glutamine; Glycine; glycine betaine; Glycerol; Oxidized glutathione; proton; Water; Hg2+; L-histidine; Hypoxanthine; L-isoleucine; potassium; D-lactate; L-lactate; Lactulose; Lactose; L-leucine; L-lysine; Maltose; D-Mannose; Melibiose; D-Methionine; L-methionine; L-methionine-R-sulfoxide; L-Methionine Sulfoxide; magnesium; Mn2+; D-Mannitol; Menaquinone 7; Sodium; Nicotinate; Ammonium; Nitrite; Nitrate; O2; octadecanoate (n-C18:0); Ornithine; Lead; L-phenylalanine; Protoheme; hydrogenphosphate; (R)-Pantothenate; L-proline; Putrescine; D-ribose; Riboflavin; Salicin; D-glucitol; D-serine; L-serine; Siroheme; sulfate; Spermidine; Succinate; Sucrose; Thiamin; Trehalose; L-tryptophan; L-tyrosine; uracil; L-valine; Xanthine; aldehydo-D-xylose; Zinc.
Boundary reactions, cytosol, both ways: Produced biomass; Peptidoglycan polymer (n-1 subunits).

Genes: JC2156_RS04010, JC2156_RS04680, JC2156_RS00530, JC2156_RS08365, JC2156_RS02715, JC2156_RS04480, JC2156_RS03810, JC2156_RS00555, JC2156_RS02525, JC2156_RS05975, JC2156_RS04295, JC2156_RS03625, JC2156_RS08345, JC2156_RS02815, JC2156_RS03630, JC2156_RS04300, JC2156_RS02655, JC2156_RS01135, JC2156_RS04655, JC2156_RS03985, JC2156_RS08350, JC2156_RS05840, JC2156_RS07005, JC2156_RS08370, JC2156_RS02520, JC2156_RS01445, JC2156_RS07220, JC2156_RS03430, JC2156_RS06135, JC2156_RS05905, JC2156_RS07000, JC2156_RS00340, JC2156_RS00900, JC2156_RS03435, JC2156_RS08785, JC2156_RS07140, JC2156_RS00930, JC2156_RS08415, JC2156_RS07230, JC2156_RS07365, JC2156_RS04950, JC2156_RS05460, JC2156_RS02140, JC2156_RS07175, JC2156_RS07150, JC2156_RS07205, JC2156_RS01785, JC2156_RS07145, JC2156_RS08795, JC2156_RS07215, JC2156_RS03805, JC2156_RS04475, JC2156_RS02145, JC2156_RS07195, JC2156_RS06650, JC2156_RS06635, JC2156_RS07190, JC2156_RS07510, JC2156_RS06875, JC2156_RS07165, JC2156_RS00935, JC2156_RS02635, JC2156_RS07185, JC2156_RS07670, JC2156_RS07180, JC2156_RS07010, JC2156_RS01075, JC2156_RS07660, JC2156_RS07665, JC2156_RS00295, JC2156_RS01835, JC2156_RS07225, JC2156_RS07170, JC2156_RS01430, JC2156_RS04440, JC2156_RS03770, JC2156_RS00940, JC2156_RS01440, JC2156_RS04395, JC2156_RS03725, JC2156_RS01825, JC2156_RS01425, JC2156_RS07705, JC2156_RS06025, JC2156_RS01240, JC2156_RS07155, JC2156_RS00645, JC2156_RS05965, JC2156_RS05970, JC2156_RS03680, JC2156_RS04350, JC2156_RS07105, JC2156_RS02445, JC2156_RS02155, JC2156_RS08780, JC2156_RS07115, JC2156_RS07235, JC2156_RS06640, JC2156_RS02450, JC2156_RS01830, JC2156_RS07210, JC2156_RS02335, JC2156_RS07200, JC2156_RS00640, JC2156_RS05915, JC2156_RS07160, JC2156_RS07120, JC2156_RS04370, JC2156_RS03700, JC2156_RS04325, JC2156_RS03655, JC2156_RS06990, JC2156_RS06995, JC2156_RS08340, JC2156_RS02820, JC2156_RS00430, JC2156_RS00435, JC2156_RS02410, JC2156_RS07110, JC2156_RS02020